Cell cycle organisation > DNA replication > preinitiation > MCM replicative DNA helicase complex > component MCM5
Musa acuminata, MapMan bin assignment (PLAZA 5.0)

Identifier: 13.2.1.2.4
Parent bin: Cell cycle organisation > DNA replication > preinitiation > MCM replicative DNA helicase complex

Genes assigned to this bin (1):
- Ma10_g30700
